Organism: Psychrobacter piscatorii. Proteins placed by automatic annotation (unreviewed entries).

Sub-pathway: glycolate from 2-phosphoglycolate
Step 1 of 1: phosphoglycolate phosphatase (EC 3.1.3.18). Genes: AS194_02130 (A0A0T6DPS7)
  2-phosphoglycolate + H2O = glycolate + phosphate [RHEA:14369]

Pathway: glycolate biosynthesis (organic acid metabolism) in Psychrobacter piscatorii.
